Arginine and proline metabolism in Mycobacterium nebraskense
Subsystem of 244292.6 (emmamglass/ProbioticsAndWomensHealth), a genome-scale metabolic model of Mycobacterium nebraskense. It holds 38 reactions and 79 genes.
The model file names no subsystems; reactions are grouped by the subsystem or pathway that their identifiers have in BiGG, VMH, KEGG or MetaCyc, so a group may be only a fragment of its pathway.
Identifiers like abq:ABAZ39_23765 are KEGG genes, often of other species, which seem to stand in for this genome's matching genes.

1. N-acetyl-L-citrulline amidohydrolase (rxn28377_c), EC 3.5.1.16
   N-Acetyl-L-citrulline + H2O ⇌ Citrulline + Acetate  (cytosol)
   Genes: abq:ABAZ39_23765

2. 2-N-acetyl-L-ornithine amidohydrolase (rxn30596_c), EC 3.5.1.14, 3.5.1.16
   N-Acetylornithine + H2O ⇌ Ornithine + Acetate  (cytosol)
   Genes: abq:ABAZ39_23765

3. 2-N-acetyl-L-ornithine:L-glutamate N-acetyltransferase (rxn38121_c), EC 2.3.1.35
   L-Glutamate + N-Acetylornithine ⇌ N-Acetyl-L-glutamate + Ornithine  (cytosol)
   Genes: mpa:MAP_1362

4. L-Ornithine Ammonia-Lyase (Cyclizing; L-Proline-Forming) (rxn00471_c), EC 4.3.1.12
   Ornithine → L-Proline + NH3  (cytosol)
   Genes: car:cauri_1343

5. Proline Racemase (rxn00933_c), EC 5.1.1.4
   L-Proline → D-Proline  (cytosol)
   Genes: hdi:HDIA_0807

6. 5-Aminopentanoate:lipoate oxidoreductase (cyclizing) (rxn15368_c), EC 1.21.4.1
   (R)-Lipoic acid + 5-Aminopentanoate ⇌ D-Proline + Dihydrolipoate  (cytosol)
   Genes: mfj:MFLOJ_03010 or mpa:MAP_3576 or mfj:MFLOJ_58450 or mfj:MFLOJ_45090 or mthn:4412656_03801 or mfj:MFLOJ_58430 or mpa:MAP_0332 or mmm:W7S_11875 or mmal:CKJ54_01475 or myo:OEM_23020 or mpa:MAP_2013c or mdu:MDUV_00200 or mir:OCQ_15750 or mmal:CKJ54_11115 or mfj:MFLOJ_25310 or mav:MAV_2461

7. D-Proline:oxygen oxidoreductase (deaminating) (rxn02071_c), EC 1.4.3.3
   O2 + D-Proline → 1-Pyrroline-2-carboxylate + H2O2  (cytosol)
   Genes: mfj:MFLOJ_05330

8. 1-pyrroline-5-carboxylate reductase (rxn38909_c), EC 1.5.1.2
   NADP + L-Proline ⇌ 1-Pyrroline-5-carboxylate + NADPH + 2 H+  (cytosol)
   Genes: mao:MAP4_4107

9. 1-pyrroline-5-carboxylate reductase (rxn38910_c), EC 1.5.1.2
   NAD + L-Proline ⇌ NADH + 2 H+ + 1-Pyrroline-5-carboxylate  (cytosol)
   Genes: mao:MAP4_4107

10. L-Ornithine:2-oxo-acid aminotransferase (rxn33315_c), EC 2.6.1.13
   2-Oxoglutarate + Ornithine ⇌ L-Glutamate5-semialdehyde + L-Glutamate  (cytosol)
   Genes: mshg:MSG_03305 or gbr:Gbro_1644

11. Amino-Acid N-Acetyltransferase (rxn33610_c), EC 2.3.1.1
   Acetyl-CoA + L-Glutamate → CoA + H+ + N-Acetyl-L-glutamate  (cytosol)
   Genes: mpa:MAP_1362 or kal:KALB_932 or mmic:RN08_0479 or mxe:MYXE_31660 or acp:A2cp1_1084

12. ACETYLGLUTKIN-RXN (rxn30332_c), EC 2.7.2.8
   ATP + N-Acetyl-L-glutamate ⇌ n-acetylglutamyl-phosphate + ADP  (cytosol)
   Genes: mit:OCO_29530

13. N-Acetyl-G-Glutamyl-Phosphate Reductase, Irreversible, Mitochondrial (rxn30339_c), EC 1.2.1.38
   NADPH + H+ + n-acetylglutamyl-phosphate ⇌ NADP + Phosphate + 2-Acetamido-5-oxopentanoate  (cytosol)
   Genes: mfj:MFLOJ_09280

14. 2-N-acetyl-L-ornithine:2-oxoglutarate 5-aminotransferase (rxn30089_c), EC 2.6.1.11
   2-Oxoglutarate + N-Acetylornithine ⇌ 2-Acetamido-5-oxopentanoate + L-Glutamate  (cytosol)
   Genes: mmal:CKJ54_13515

15. L-erythro-4-Hydroxyglutamate:2-oxoglutarate aminotransferase (rxn32253_c), EC 2.6.1.1, 2.6.1.23
   (2S,4R)-2-amino-4-hydroxypentanedioate + 2-Oxoglutarate ⇌ (2R)-2-hydroxy-4-oxopentanedioate + L-Glutamate  (cytosol)
   Genes: dge:Dgeo_1627 or pmut:DPM13_18890

16. ATP-L-glutamate 5-phosphotransferase (rxn38123_c), EC 2.7.2.11
   ATP + L-Glutamate ⇌ ADP + L-Glutamyl 5-phosphate  (cytosol)
   Genes: mav:MAV_1732

17. Glutamate-5-Semialdehyde Dehydrogenase, Glyoxysome (rxn34567_c), EC 1.2.1.41
   L-Glutamyl 5-phosphate + NADPH + H+ → NADP + Phosphate + L-Glutamate5-semialdehyde  (cytosol)
   Genes: mavi:RC58_07855

18. L-Glutamate 5-semialdehyde:NAD+ oxidoreductase (rxn33820_c), EC 1.2.1.88, 1.5.1.12
   H2O + NAD + L-Glutamate5-semialdehyde ⇌ NADH + L-Glutamate + 2 H+  (cytosol)
   Genes: slw:BRW62_04035 or mpa:MAP_2593c

19. Carbamoyl-phosphate:L-ornithine carbamoyltransferase (rxn28051_c), EC 2.1.3.3
   Ornithine + Carbamoylphosphate → Phosphate + H+ + Citrulline  (cytosol)
   Genes: mmal:CKJ54_13510 or stq:Spith_0607

20. Urea-1-carboxylate amidohydrolase (rxn00002_c), EC 3.5.1.54
   Allophanate + H2O + 3 H+ → 2 CO2 + 2 NH3  (cytosol)
   Genes: acb:A1S_1269 or ndp:E2C04_14660

21. AtPAO1 (rxn17248_c), EC 1.5.3.16, 1.5.3.17
   Spermine + H2O + O2 → Spermidine + H2O2 + 3-Aminopropanal  (cytosol)
   Genes: mmi:MMAR_1387

22. Polyamine:Oxygen Oxidoreductase (3-Aminopropanal Or 3-Acetamidopropanal-Forming) (rxn22384_c), EC 1.5.3.17
   H2O + O2 + Spermidine → Putrescine + H2O2 + 3-Aminopropanal  (cytosol)
   Genes: mmi:MMAR_1387

23. Acetyl-Coa:Putrescine N-Acetyltransferase (rxn00855_c), EC 2.3.1.57
   Acetyl-CoA + Putrescine → N-Acetylputrescine + CoA + H+  (cytosol)
   Genes: mfla:GO485_10715

24. N-Acetylputrescine:oxygen (rxn31997_c), EC 1.4.3.4
   N-Acetylputrescine + H2O + O2 → NH3 + H2O2 + N4-Acetylaminobutanal  (cytosol)
   Genes: myo:OEM_11760 or mit:OCO_39080

25. N4-Acetylaminobutanal:NAD+ oxidoreductase (rxn33696_c), EC 1.2.1.3
   N4-Acetylaminobutanal + H2O + NAD ⇌ 4-Acetamidobutanoate + NADH + 2 H+  (cytosol)
   Genes: myo:OEM_08170 or myv:G155_01255 or mhad:B586_17705 or mav:MAV_2647 or mav:MAV_1275 or sld:T261_0279 or mft:XA26_02710 or mpa:MAP_1658 or mmal:CKJ54_09500 or mao:MAP4_1485 or mia:OCU_13130 or mia:OCU_17300 or mxe:MYXE_11100 or psea:WY02_17810 or myn:MyAD_13535 or mav:MAV_2564 or mshg:MSG_00310 or myo:OEM_06140 or mid:MIP_07359 or myo:OEM_50510 or mir:OCQ_12480

26. putrescine:pyruvate aminotransferase (rxn14077_c), EC 2.6.1.-, 2.6.1.113, 2.6.1.29
   Pyruvate + Putrescine ⇌ L-Alanine + 4-Aminobutanal  (cytosol)
   Genes: rca:Rcas_1032

27. 4-Aminobutyraldehyde:NAD+ oxidoreductase (rxn33132_c), EC 1.2.1.3
   4-Aminobutanal + H2O + NADP ⇌ GABA + NADPH + 2 H+  (cytosol)
   Genes: myo:OEM_08170 or myv:G155_01255 or mhad:B586_17705 or mav:MAV_2647 or mav:MAV_1275 or sld:T261_0279 or mft:XA26_02710 or mpa:MAP_1658 or mmal:CKJ54_09500 or mao:MAP4_1485 or mia:OCU_13130 or mia:OCU_17300 or mxe:MYXE_11100 or psea:WY02_17810 or myn:MyAD_13535 or mav:MAV_2564 or mshg:MSG_00310 or myo:OEM_06140 or mid:MIP_07359 or myo:OEM_50510 or mir:OCQ_12480

28. 1-pyrroline dehydrogenase (rxn30209_c), EC 1.2.1.-, 1.2.1.19, 1.2.1.3
   H2O + NAD + 4-Aminobutanal ⇌ NADH + 2 H+ + GABA  (cytosol)
   Genes: myo:OEM_08170 or myv:G155_01255 or mhad:B586_17705 or mav:MAV_2647 or mav:MAV_1275 or sld:T261_0279 or mft:XA26_02710 or mpa:MAP_1658 or mmal:CKJ54_09500 or mao:MAP4_1485 or mia:OCU_13130 or mia:OCU_17300 or mxe:MYXE_11100 or psea:WY02_17810 or myn:MyAD_13535 or mav:MAV_2564 or mshg:MSG_00310 or myo:OEM_06140 or mid:MIP_07359 or myo:OEM_50510 or mir:OCQ_12480

29. 4-Guanidinobutanamide amidohydrolase (rxn38142_c), EC 3.5.1.4
   4-Guanidinobutanamide + H2O → 4-Guanidinobutanoate + NH3  (cytosol)
   Genes: mpa:MAP_2143 or mkn:MKAN_11480 or lagg:B0E33_10030 or mter:4434518_00480 or mpa:MAP_2954c or mchi:AN480_07575

30. cis-4-Hydroxy-D-proline:oxygen oxidoreductase (deaminating) (rxn02946_c), EC 1.4.3.3
   cis-4-Hydroxy-D-proline + O2 → 1-Pyrroline-4-hydroxy-2-carboxylate + H2O2 + H+  (cytosol)
   Genes: mfj:MFLOJ_05330

31. Creatinine amidohydrolase (rxn01374_c), EC 3.5.2.10
   Creatinine + H2O ⇌ Creatine  (cytosol)
   Genes: mit:OCO_43670

32. 1-Pyrroline-4-hydroxy-2-carboxylate aminohydrolase (decyclizing) (rxn01635_c), EC 3.5.4.22
   NH3 + 2,5-Dioxopentanoate → 1-Pyrroline-4-hydroxy-2-carboxylate + H2O + H+  (cytosol)
   Genes: pfq:QQ39_16055 or kbs:EPA93_43780

33. ARGDC (rxn35371_c), EC 4.1.1.19
   L-Arginine + H+ ⇌ Agmatine + CO2  (cytosol)
   Genes: mmal:CKJ54_15130

34. Creatinine iminohydrolase (rxn02090_c), EC 3.5.4.1, 3.5.4.21
   H2O + H+ + Creatinine ⇌ N-Methylhydantoin + NH3  (cytosol)
   Genes: sfa:Sfla_2548

35. HPROa (rxn30397_c), EC 1.5.1.2
   trans-4-Hydroxy-L-proline + NAD ⇌ 3-Hydroxy-L-1-pyrroline-5-carboxylate + NADH + 2 H+  (cytosol)
   Genes: mao:MAP4_4107

36. L-hydroxyproline dehydrogenase (NADP) (rxn30398_c), EC 1.5.1.2
   NADP + trans-4-Hydroxy-L-proline ⇌ NADPH + 2 H+ + 3-Hydroxy-L-1-pyrroline-5-carboxylate  (cytosol)
   Genes: mao:MAP4_4107

37. L-erythro-4-Hydroxyglutamate:NAD+ oxidoreductase (rxn03424_c), EC 1.5.1.12, 1.5.99.8
   4-Hydroxy-L-glutamate + NADH + 2 H+ ⇌ L-4-Hydroxyglutamatesemialdehyde + H2O + NAD  (cytosol)
   Genes: slw:BRW62_04035 or mpa:MAP_2593c

38. ARGININE-DEIMINASE-RXN (rxn33448_c), EC 3.5.3.6
   H2O + L-Arginine → NH3 + Citrulline  (cytosol)
   Genes: mmm:W7S_04965